UMP biosynthesis via salvage pathway in Actinotalea bogoriensis 69B4 = DSM 16987

Class: Pyrimidine metabolism. Proteins placed by automatic annotation (unreviewed entries).

Sub-pathway: UMP from uracil
Step 1 of 1: uracil phosphoribosyltransferase (EC 2.4.2.9). Genes: upp (N869_03875, A0A0A0C0B8)
  UMP + diphosphate = 5-phospho-alpha-D-ribose 1-diphosphate + uracil [RHEA:13017]
